Glyoxylate and dicarboxylate metabolism - Lepidochelys kempii (Atlantic ridley)
KEGG pathway lkp00630
Organism: Lepidochelys kempii (Atlantic ridley) (Eukaryotes > Animals > Reptiles > Testudines)
Genes are placed on KEGG's reference pathway by orthology. The organism may not use every step.
Only part of this genome's gene assignments is listed here.
Class: Metabolism > Carbohydrate metabolism

## Photorespiration (module M00532, partly present)
(1) D-Ribulose 1,5-bisphosphate => 2-Phosphoglycolate + 3-Phospho-D-glycerate. Reaction R03140.
(2) 2-Phosphoglycolate => Glycolate. 2-Phosphoglycolate + H2O <=> Glycolate + Orthophosphate (R01334, EC 3.1.3.18). Catalysed by phosphoglycolate phosphatase: PGP (140918066).
(3) Glycolate + Oxygen <=> Glyoxylate + Hydrogen peroxide (R00475, EC 1.1.3.15). Catalysed by (S)-2-hydroxy-acid oxidase: HAO2 (140897620), HAO1 (140909708).
(4) Hydrogen peroxide => Oxygen. 2 Hydrogen peroxide <=> Oxygen + 2 H2O (R00009, EC 1.11.1.6). Catalysed by catalase: CAT (140912821).
(5) From the product of step 3: Glyoxylate + L-Glutamate => 2-Oxoglutarate + Glycine. Glycine + 2-Oxoglutarate <=> Glyoxylate + L-Glutamate (R00372, EC 2.6.1.44). Catalysed by alanine-glyoxylate transaminase / (R)-3-amino-2-methylpropionate-pyruvate transaminase: AGXT2 (140911201); alanine-glyoxylate transaminase / serine-glyoxylate transaminase / serine-pyruvate transaminase: AGXT (140917495).
Alternative to step 5: Glyoxylate => Glycine. L-Alanine + Glyoxylate <=> Pyruvate + Glycine (R00369, EC 2.6.1.44). Catalysed by alanine-glyoxylate transaminase / (R)-3-amino-2-methylpropionate-pyruvate transaminase: AGXT2; alanine-glyoxylate transaminase / serine-glyoxylate transaminase / serine-pyruvate transaminase: AGXT.
(6) Glycine => L-Serine. 5,10-Methylenetetrahydrofolate + Glycine + H2O <=> Tetrahydrofolate + L-Serine (R00945, EC 2.1.2.1). Catalysed by glycine hydroxymethyltransferase: SHMT1 (140918109).
(7) L-Serine + Glyoxylate <=> Hydroxypyruvate + Glycine (R00588, EC 2.6.1.45). Catalysed by alanine-glyoxylate transaminase / serine-glyoxylate transaminase / serine-pyruvate transaminase: AGXT.
(8) Hydroxypyruvate => D-Glycerate. D-Glycerate + NAD+ <=> Hydroxypyruvate + NADH + H+ (R01388, EC 1.1.1.81). Catalysed by glyoxylate/hydroxypyruvate reductase: GRHPR (140911827), 140911828. Alternatively: D-Glycerate + NADP+ <=> Hydroxypyruvate + NADPH + H+ (R01392, EC 1.1.1.79, 1.1.1.81). Catalysed by glyoxylate/hydroxypyruvate reductase: GRHPR, 140911828.
(9) D-Glycerate => 3-Phospho-D-glycerate. Reaction R01514.
(10) From the product of step 7: Glycine => Ammonia. Glycine + Tetrahydrofolate + NAD+ <=> 5,10-Methylenetetrahydrofolate + Ammonia + CO2 + NADH + H+ (R01221, EC 1.4.1.27). Catalysed by dihydrolipoyl dehydrogenase: DLD (140905325); glycine cleavage system T protein (aminomethyltransferase): AMT (140914571); glycine cleavage system H protein: GCSH (140896356).

## Glyoxylate cycle (module M00012, partly present)
(1) Acetyl-CoA + Oxaloacetate <=> Citrate. Citrate + CoA <=> Acetyl-CoA + H2O + Oxaloacetate (R00351, EC 2.3.3.1). Catalysed by citrate synthase: CS (140900968).
(2) Citrate <=> cis-Aconitate. Citrate <=> cis-Aconitate + H2O (R01325, EC 4.2.1.3). Catalysed by aconitate hydratase: ACO2 (140904877), ACO1 (140911782).
(3) cis-Aconitate <=> Isocitrate. Isocitrate <=> cis-Aconitate + H2O (R01900, EC 4.2.1.3). Catalysed by aconitate hydratase: ACO2, ACO1.
(4) Isocitrate => Glyoxylate. Reaction R00479.
(5) Acetyl-CoA + Glyoxylate => (S)-Malate. Reaction R00472 or R00473 then R10612.
(6) (S)-Malate <=> Oxaloacetate. (S)-Malate + NAD+ <=> Oxaloacetate + NADH + H+ (R00342, EC 1.1.1.37). Catalysed by malate dehydrogenase: MDH1 (140909673); malate dehydrogenase: MDH2 (140899906).

## Propanoyl-CoA metabolism, propanoyl-CoA => succinyl-CoA (module M00741, partly present)
(1) Propanoyl-CoA => (S)-Methylmalonyl-CoA. ATP + Propanoyl-CoA + HCO3- <=> ADP + Orthophosphate + (S)-Methylmalonyl-CoA (R01859, EC 6.4.1.3). Catalysed by propionyl-CoA carboxylase alpha subunit: PCCA (140913046); propionyl-CoA carboxylase beta subunit: PCCB (140917417).
(2) (S)-Methylmalonyl-CoA => (R)-Methylmalonyl-CoA. Reaction R02765.
(3) (R)-Methylmalonyl-CoA <=> Succinyl-CoA (R00833, EC 5.4.99.2). Catalysed by methylmalonyl-CoA mutase: MMUT (140908507).

## Further reactions
Acetyl-CoA => Acetoacetyl-CoA. 2 Acetyl-CoA <=> CoA + Acetoacetyl-CoA (R00238, EC 2.3.1.9). Catalysed by acetyl-CoA C-acetyltransferase: ACAT2 (140909164), ACAT1 (140909512).
Glycolate <=> Glyoxylate. Glycolate + NADP+ <=> Glyoxylate + NADPH + H+ (R00465, EC 1.1.1.79). Catalysed by glyoxylate/hydroxypyruvate reductase: GRHPR, 140911828.
L-Glutamate => L-Glutamine. ATP + L-Glutamate + Ammonia <=> ADP + Orthophosphate + L-Glutamine (R00253, EC 6.3.1.2). Catalysed by glutamine synthetase: 140899091, GLUL (140915936).
Hydroxypyruvate <=> 2-Hydroxy-3-oxopropanoate (R01394, EC 5.3.1.22). Catalysed by hydroxypyruvate isomerase: HYI (140916614).
D-Glycerate => 2-Phospho-D-glycerate. D-Glycerate + ATP <=> 2-Phospho-D-glycerate + ADP (R08572, EC 2.7.1.165). Catalysed by glycerate 2-kinase: GLYCTK (140914534).
Acetate => Acetyl-CoA. ATP + Acetate + CoA <=> AMP + Diphosphate + Acetyl-CoA (R00235, EC 6.2.1.1). Catalysed by acetyl-CoA synthetase: ACSS2 (140897373), ACSS1 (140909797), 140913193.
4-Hydroxy-2-oxoglutarate <=> Pyruvate + Glyoxylate (R00470, EC 4.1.3.16). Catalysed by 4-hydroxy-2-oxoglutarate aldolase: HOGA1 (140915111).
